Organism: Phaseolus vulgaris
Source: PlantRegMap
Method: promoter scan with the factor's binding motif, no further support

Genes with the motif in their promoter (720):
Phvul.008G076300, Phvul.008G007300, Phvul.007G107200, Phvul.006G219600, Phvul.011G053800, Phvul.003G131500, Phvul.010G149800, Phvul.005G054600, Phvul.003G110300, Phvul.011G139000, Phvul.011G143700, Phvul.011G159200, Phvul.006G009200, Phvul.003G297200, Phvul.006G140800, Phvul.011G099300, Phvul.001G128900, Phvul.006G092100, Phvul.008G162400, Phvul.009G153900, Phvul.009G078000, Phvul.004G168100, Phvul.001G194800, Phvul.006G045300, Phvul.001G077800,
Phvul.005G074100, Phvul.008G088200, Phvul.003G202900, Phvul.002G325300, Phvul.006G064100, Phvul.010G007600, Phvul.001G067500, Phvul.007G042200, Phvul.011G158400, Phvul.004G064700, Phvul.007G159000, Phvul.009G171200, Phvul.002G013300, Phvul.009G022500, Phvul.006G110000, Phvul.008G024800, Phvul.006G033600, Phvul.009G186400, Phvul.007G251500, Phvul.004G070900, Phvul.010G112400, Phvul.011G037400, Phvul.003G207400, Phvul.010G095400, Phvul.003G095200,
Phvul.003G026500, Phvul.006G188400, Phvul.009G137600, Phvul.005G112200, Phvul.011G025600, Phvul.003G044600, Phvul.007G169200, Phvul.002G152500, Phvul.003G108000, Phvul.003G149300, Phvul.004G143500, Phvul.005G082700, Phvul.003G156700, Phvul.002G214400, Phvul.010G132200, Phvul.009G114300, Phvul.009G181600, Phvul.002G138400, Phvul.006G051900, Phvul.002G305900, Phvul.002G230300, Phvul.008G018300, Phvul.008G197400, Phvul.011G013900, Phvul.006G216700,
Phvul.009G117700, Phvul.002G062700, Phvul.001G065100, Phvul.003G047400, Phvul.006G201300, Phvul.007G241700, Phvul.003G066500, Phvul.002G120200, Phvul.010G065100, Phvul.009G243600, Phvul.006G192700, Phvul.011G178400, Phvul.005G021600, Phvul.011G168400, Phvul.001G177600, Phvul.005G178500, Phvul.008G146500, Phvul.002G059700, Phvul.008G097200, Phvul.008G227200, Phvul.006G190600, Phvul.004G095600, Phvul.011G080600, Phvul.003G248800, Phvul.002G286800,
Phvul.008G005200, Phvul.009G184700, Phvul.008G172200, Phvul.009G184200, Phvul.006G160800, Phvul.011G200400, Phvul.009G140400, Phvul.001G076800, Phvul.011G056100, Phvul.008G088800, Phvul.006G095500, Phvul.002G333600, Phvul.008G086000, Phvul.007G227100, Phvul.008G171700, Phvul.010G157900, Phvul.002G131900, Phvul.005G082800, Phvul.L007400, Phvul.001G236500, Phvul.008G133400, Phvul.002G008700, Phvul.008G265600, Phvul.005G089600, Phvul.003G106200,
Phvul.001G182400, Phvul.003G011000, Phvul.007G024500, Phvul.003G166200, Phvul.008G166000, Phvul.004G005200, Phvul.001G028800, Phvul.010G157300, Phvul.009G023100, Phvul.006G127100, Phvul.006G023700, Phvul.004G153100, Phvul.003G088500, Phvul.009G137800, Phvul.011G123300, Phvul.003G091800, Phvul.001G024700, Phvul.002G317500, Phvul.011G062500, Phvul.010G101500, Phvul.003G212700, Phvul.005G145800, Phvul.001G082000, Phvul.007G092600, Phvul.009G152800,
Phvul.008G136300, Phvul.001G103700, Phvul.001G059500, Phvul.009G019400, Phvul.005G166800, Phvul.005G145500, Phvul.010G075000, Phvul.003G294900, Phvul.003G252500, Phvul.007G084100, Phvul.006G020600, Phvul.002G251500, Phvul.003G123800, Phvul.008G277400, Phvul.008G156100, Phvul.009G207300, Phvul.003G137000, Phvul.004G152500, Phvul.006G143200, Phvul.005G166300, Phvul.002G317600, Phvul.006G045100, Phvul.011G037300, Phvul.010G017900, Phvul.011G008400,
Phvul.002G143500, Phvul.003G029900, Phvul.002G144400, Phvul.004G076600, Phvul.008G193600, Phvul.005G181900, Phvul.008G238200, Phvul.001G251300, Phvul.004G102500, Phvul.005G076600, Phvul.011G178800, Phvul.002G015900, Phvul.005G172300, Phvul.002G217500, Phvul.004G156300, Phvul.006G186900, Phvul.011G087100, Phvul.007G183800, Phvul.003G175800, Phvul.009G211200, Phvul.007G229700, Phvul.002G037800, Phvul.010G163500, Phvul.009G198600, Phvul.008G015500,
Phvul.011G065800, Phvul.008G180900, Phvul.006G129700, Phvul.005G155300, Phvul.008G002700, Phvul.002G005000, Phvul.003G189800, Phvul.010G124400, Phvul.009G020400, Phvul.003G295600, Phvul.009G075500, Phvul.008G054200, Phvul.008G112700, Phvul.002G316300, Phvul.006G006200, Phvul.002G306800, Phvul.009G158600, Phvul.003G295000, Phvul.001G093300, Phvul.001G230500, Phvul.002G285700, Phvul.003G213700, Phvul.008G054800, Phvul.001G098600, Phvul.005G043500,
Phvul.008G155600, Phvul.003G189300, Phvul.003G132400, Phvul.003G192900, Phvul.006G198800, Phvul.011G117400, Phvul.009G146800, Phvul.002G258400, Phvul.011G020700, Phvul.009G165200, Phvul.009G239200, Phvul.002G058100, Phvul.010G022000, Phvul.005G111400, Phvul.008G124600, Phvul.008G130700, Phvul.006G077800, Phvul.002G131000, Phvul.001G164400, Phvul.010G025400, Phvul.004G014800, Phvul.009G077800, Phvul.001G040400, Phvul.001G164900, Phvul.006G158400,
Phvul.001G222300, Phvul.007G262500, Phvul.001G159500, Phvul.008G283700, Phvul.004G099700, Phvul.002G007900, Phvul.009G069300, Phvul.008G178000, Phvul.007G162500, Phvul.002G191200, Phvul.005G178600, Phvul.005G141400, Phvul.007G137000, Phvul.010G002900, Phvul.011G091400, Phvul.003G237600, Phvul.005G151400, Phvul.003G123400, Phvul.004G109000, Phvul.007G136400, Phvul.009G025200, Phvul.006G032700, Phvul.009G033200, Phvul.003G204300, Phvul.002G290900,
Phvul.003G220600, Phvul.003G183500, Phvul.004G022300, Phvul.003G086900, Phvul.002G086400, Phvul.009G030600, Phvul.010G121700, Phvul.011G072100, Phvul.005G027900, Phvul.002G104100, Phvul.008G127400, Phvul.002G303800, Phvul.001G105000, Phvul.011G109400, Phvul.008G122500, Phvul.006G139800, Phvul.011G181600, Phvul.002G124800, Phvul.009G091900, Phvul.007G201400, Phvul.002G248900, Phvul.002G175100, Phvul.003G019700, Phvul.002G331900, Phvul.006G020400,
Phvul.006G218100, Phvul.011G168500, Phvul.003G015500, Phvul.004G069500, Phvul.006G125100, Phvul.004G072000, Phvul.002G228400, Phvul.008G215700, Phvul.003G216500, Phvul.005G125200, Phvul.005G146700, Phvul.011G175800, Phvul.007G054300, Phvul.003G042300, Phvul.009G102500, Phvul.008G133200, Phvul.002G265700, Phvul.005G085500, Phvul.009G239300, Phvul.001G172300, Phvul.004G144700, Phvul.011G152800, Phvul.011G146700, Phvul.007G226600, Phvul.001G025300,
Phvul.010G029200, Phvul.009G212500, Phvul.007G230800, Phvul.005G023800, Phvul.008G239700, Phvul.009G104100, Phvul.002G141600, Phvul.008G180700, Phvul.001G183200, Phvul.009G088100, Phvul.009G259600, Phvul.011G096400, Phvul.002G322900, Phvul.004G095800, Phvul.001G114400, Phvul.008G047500, Phvul.011G163800, Phvul.001G197700, Phvul.011G169500, Phvul.011G117100, Phvul.003G282000, Phvul.002G185100, Phvul.002G228300, Phvul.008G227300, Phvul.001G187000,
Phvul.001G168900, Phvul.011G185400, Phvul.010G103200, Phvul.006G104600, Phvul.001G164700, Phvul.001G026000, Phvul.009G146400, Phvul.005G007700, Phvul.004G051600, Phvul.009G164100, Phvul.011G014700, Phvul.004G022100, Phvul.001G161900, Phvul.002G293200, Phvul.010G161900, Phvul.007G171700, Phvul.009G218000, Phvul.002G068400, Phvul.007G247600, Phvul.002G248800, Phvul.001G180200, Phvul.010G112900, Phvul.009G193800, Phvul.009G218500, Phvul.006G074200,
Phvul.002G032700, Phvul.006G017600, Phvul.009G171400, Phvul.003G070600, Phvul.011G163000, Phvul.007G099400, Phvul.011G197700, Phvul.005G070700, Phvul.008G140500, Phvul.009G257300, Phvul.008G258500, Phvul.005G174600, Phvul.009G076300, Phvul.010G033900, Phvul.009G240500, Phvul.010G020300, Phvul.010G118000, Phvul.006G115300, Phvul.003G089800, Phvul.011G203100, Phvul.010G053300, Phvul.011G016500, Phvul.007G135600, Phvul.002G003900, Phvul.002G169800,
Phvul.003G006000, Phvul.006G098900, Phvul.011G030100, Phvul.003G213600, Phvul.001G267700, Phvul.008G114000, Phvul.007G254400, Phvul.002G109000, Phvul.008G008700, Phvul.002G303400, Phvul.007G248100, Phvul.006G017900, Phvul.003G056200, Phvul.007G164700, Phvul.008G274300, Phvul.006G034000, Phvul.002G295600, Phvul.002G045500, Phvul.009G062400, Phvul.002G275000, Phvul.004G018200, Phvul.001G084200, Phvul.L004100, Phvul.005G108100, Phvul.003G020800,
Phvul.011G148800, Phvul.001G045300, Phvul.005G034600, Phvul.006G086700, Phvul.010G086500, Phvul.008G250000, Phvul.010G043100, Phvul.001G073300, Phvul.010G000600, Phvul.010G018600, Phvul.008G255200, Phvul.008G126900, Phvul.002G319500, Phvul.007G226200, Phvul.007G200700, Phvul.008G013400, Phvul.003G295700, Phvul.006G141700, Phvul.011G135600, Phvul.009G013100, Phvul.003G292300, Phvul.007G088100, Phvul.008G186200, Phvul.009G040400, Phvul.005G050300,
Phvul.008G022100, Phvul.001G011400, Phvul.008G059500, Phvul.001G010400, Phvul.006G218600, Phvul.005G090900, Phvul.005G013700, Phvul.001G167600, Phvul.007G205900, Phvul.001G221200, Phvul.007G128100, Phvul.010G146400, Phvul.003G151800, Phvul.001G183400, Phvul.008G172800, Phvul.003G218700, Phvul.005G149500, Phvul.007G269600, Phvul.002G288700, Phvul.002G304800, Phvul.003G053000, Phvul.009G002400, Phvul.002G242600, Phvul.006G097700, Phvul.011G144100,
Phvul.008G094900, Phvul.011G049300, Phvul.002G213000, Phvul.003G005900, Phvul.009G255300, Phvul.007G141600, Phvul.001G008300, Phvul.003G222800, Phvul.002G176600, Phvul.003G066600, Phvul.011G136400, Phvul.009G231900, Phvul.011G143900, Phvul.001G129400, Phvul.002G332300, Phvul.003G191500, Phvul.007G197700, Phvul.002G188800, Phvul.002G088200, Phvul.008G230200, Phvul.008G228000, Phvul.002G231100, Phvul.006G013700, Phvul.010G079000, Phvul.011G062100,
Phvul.006G000300, Phvul.006G074900, Phvul.002G044500, Phvul.011G008600, Phvul.002G004200, Phvul.004G068900, Phvul.008G180600, Phvul.003G207000, Phvul.002G280300, Phvul.003G045300, Phvul.006G204400, Phvul.003G094000, Phvul.001G265700, Phvul.009G101900, Phvul.003G198700, Phvul.003G273800, Phvul.001G219200, Phvul.007G156900, Phvul.001G192000, Phvul.007G034800, Phvul.004G128700, Phvul.002G184400, Phvul.001G132600, Phvul.005G056200, Phvul.008G004300,
Phvul.005G156800, Phvul.003G185800, Phvul.008G119300, Phvul.010G053400, Phvul.011G143300, Phvul.010G104800, Phvul.001G044500, Phvul.006G152700, Phvul.010G128600, Phvul.002G267000, Phvul.007G126900, Phvul.002G293900, Phvul.009G159400, Phvul.010G118900, Phvul.006G018000, Phvul.008G046900, Phvul.007G096600, Phvul.003G172500, Phvul.002G088700, Phvul.005G158700, Phvul.004G134800, Phvul.004G169100, Phvul.002G081400, Phvul.007G273800, Phvul.007G029100,
Phvul.003G202000, Phvul.008G282500, Phvul.004G091100, Phvul.005G014600, Phvul.003G169700, Phvul.009G244200, Phvul.008G076400, Phvul.003G123600, Phvul.005G106600, Phvul.002G300900, Phvul.010G086900, Phvul.001G080300, Phvul.011G090100, Phvul.005G163000, Phvul.011G113300, Phvul.001G001300, Phvul.009G245200, Phvul.005G008700, Phvul.005G177300, Phvul.003G113400, Phvul.005G147900, Phvul.003G056300, Phvul.001G250000, Phvul.001G253300, Phvul.002G269000,
Phvul.011G194200, Phvul.010G017800, Phvul.002G319000, Phvul.011G196100, Phvul.003G257800, Phvul.007G063500, Phvul.006G123100, Phvul.010G033500, Phvul.001G110800, Phvul.001G207100, Phvul.011G073200, Phvul.006G064500, Phvul.002G319100, Phvul.011G106500, Phvul.009G073500, Phvul.007G188600, Phvul.008G114600, Phvul.010G158400, Phvul.011G176000, Phvul.010G001600, Phvul.002G170000, Phvul.001G167300, Phvul.002G278600, Phvul.002G158700, Phvul.002G031400,
Phvul.003G086800, Phvul.003G084300, Phvul.001G065400, Phvul.005G180700, Phvul.008G190500, Phvul.002G331600, Phvul.008G183600, Phvul.003G123900, Phvul.011G164900, Phvul.003G254900, Phvul.005G035600, Phvul.001G081000, Phvul.009G092900, Phvul.005G177400, Phvul.011G002300, Phvul.002G031100, Phvul.011G113500, Phvul.008G170300, Phvul.010G069100, Phvul.010G059300, Phvul.002G135500, Phvul.006G017300, Phvul.003G032500, Phvul.002G299600, Phvul.010G005600,
Phvul.010G101800, Phvul.009G258300, Phvul.003G278700, Phvul.002G261800, Phvul.002G008100, Phvul.002G009500, Phvul.008G074500, Phvul.003G172400, Phvul.011G060700, Phvul.006G220800, Phvul.006G188200, Phvul.010G062700, Phvul.002G016800, Phvul.009G073400, Phvul.007G100000, Phvul.010G119700, Phvul.003G151100, Phvul.006G021700, Phvul.001G251200, Phvul.007G059200, Phvul.001G212900, Phvul.001G109600, Phvul.008G196900, Phvul.007G178700, Phvul.002G153700,
Phvul.005G117500, Phvul.002G332200, Phvul.008G290700, Phvul.010G145600, Phvul.002G018600, Phvul.011G036500, Phvul.003G193200, Phvul.002G303500, Phvul.007G120100, Phvul.011G035900, Phvul.011G006700, Phvul.006G006400, Phvul.002G096500, Phvul.003G214400, Phvul.006G046600, Phvul.002G166200, Phvul.007G176700, Phvul.003G074000, Phvul.008G068700, Phvul.001G171000, Phvul.004G057300, Phvul.011G086700, Phvul.009G024600, Phvul.009G258200, Phvul.007G259400,
Phvul.009G056700, Phvul.009G200800, Phvul.009G015000, Phvul.003G062600, Phvul.006G210400, Phvul.009G221800, Phvul.005G097100, Phvul.008G014500, Phvul.002G146500, Phvul.L002500, Phvul.005G098900, Phvul.006G138000, Phvul.006G200200, Phvul.002G161800, Phvul.006G031700, Phvul.008G291800, Phvul.009G174800, Phvul.009G128900, Phvul.001G166500, Phvul.001G056100, Phvul.002G323700, Phvul.003G179000, Phvul.002G310400, Phvul.003G192100, Phvul.005G043600,
Phvul.005G131600, Phvul.006G118700, Phvul.005G020800, Phvul.002G209000, Phvul.002G230100, Phvul.005G096300, Phvul.003G267700, Phvul.002G162600, Phvul.002G331100, Phvul.008G090700, Phvul.004G011300, Phvul.006G093200, Phvul.002G160800, Phvul.001G180500, Phvul.005G136300, Phvul.003G270900, Phvul.002G021900, Phvul.002G102400, Phvul.005G122700, Phvul.001G097400

Regulon: Phvul.007G206000 targets
